Tetrahydrofolate biosynthesis in Cercopithifilaria johnstoni

Class: Cofactor biosynthesis. Proteins placed by automatic annotation (unreviewed entries).

Sub-pathway: 5,6,7,8-tetrahydrofolate from 7,8-dihydrofolate
Step 1 of 1: dihydrofolate reductase (EC 1.5.1.3). Genes: CJOHNSTONI_LOCUS5473 (A0A8J2M5A7)
  (6S)-5,6,7,8-tetrahydrofolate + NADP(+) = 7,8-dihydrofolate + NADPH + H(+) [RHEA:15009]
